# Taurine and hypotaurine metabolism - Owenweeksia hongkongensis
KEGG pathway oho00430
Organism: Owenweeksia hongkongensis (Prokaryotes > Bacteria > Bacteroidota > Owenweeksia)
The steps and any description are KEGG's general ones. This genome's genes are matched to them by orthology.
Class: Metabolism > Metabolism of other amino acids

[Reactions]
* L-Cysteine => 3-Sulfino-L-alanine. L-Cysteine + Oxygen <=> 3-Sulfino-L-alanine (R00893, EC 1.13.11.20). Catalysed by cysteine dioxygenase: Oweho_2938.
* L-Alanine <=> Pyruvate. L-Alanine + NAD+ + H2O <=> Pyruvate + Ammonia + NADH + H+ (R00396, EC 1.4.1.1). Catalysed by alanine dehydrogenase: Oweho_1832.
